Chorismate biosynthesis in Pseudocercospora fijiensis CIRAD86

Class: Metabolic intermediate biosynthesis. Proteins placed by automatic annotation (unreviewed entries).

Sub-pathway: chorismate from D-erythrose 4-phosphate and phosphoenolpyruvate
Step 1 of 7: 3-deoxy-7-phosphoheptulonate synthase (EC 2.5.1.54). Genes: MYCFIDRAFT_159224 (N1Q899)
  D-erythrose 4-phosphate + phosphoenolpyruvate + H2O = 7-phospho-2-dehydro-3-deoxy-D-arabino-heptonate + phosphate [RHEA:14717]
Step 6 of 7: 3-phosphoshikimate 1-carboxyvinyltransferase (EC 2.5.1.19); 3-dehydroquinate synthase (EC 4.2.3.4); 3-dehydroquinate dehydratase (EC 4.2.1.10); shikimate dehydrogenase (NADP(+)) (EC 1.1.1.25); shikimate kinase (EC 2.7.1.71). Genes: MYCFIDRAFT_38952 (M2ZWJ4)
  3-phosphoshikimate + phosphoenolpyruvate = 5-O-(1-carboxyvinyl)-3-phosphoshikimate + phosphate [RHEA:21256]
  7-phospho-2-dehydro-3-deoxy-D-arabino-heptonate = 3-dehydroquinate + phosphate [RHEA:21968]
  3-dehydroquinate = 3-dehydroshikimate + H2O [RHEA:21096]
  shikimate + NADP(+) = 3-dehydroshikimate + NADPH + H(+) [RHEA:17737]
  shikimate + ATP = 3-phosphoshikimate + ADP + H(+) [RHEA:13121]
Step 7 of 7: chorismate synthase (EC 4.2.3.5). Genes: MYCFIDRAFT_203028 (M2ZZW3)
  5-O-(1-carboxyvinyl)-3-phosphoshikimate = chorismate + phosphate [RHEA:21020]
